Glycogen biosynthesis in Anaerococcus porci

Class: Glycan biosynthesis. Proteins placed by automatic annotation (unreviewed entries).

Member: glucose-1-phosphate adenylyltransferase (EC 2.7.7.27). Genes: glgC (FYJ26_00020, A0A6N7VS05)
  alpha-D-glucose 1-phosphate + ATP + H(+) = ADP-alpha-D-glucose + diphosphate [RHEA:12120]
Member: starch synthase (EC 2.4.1.21). Genes: glgA (FYJ26_00030, A0A6N7VPP6)
  [(1->4)-alpha-D-glucosyl](n) + ADP-alpha-D-glucose = [(1->4)-alpha-D-glucosyl](n+1) + ADP + H(+) [RHEA:18189]
Other members. Genes: glgB (FYJ26_08785, A0A6N7VGB3)
